Photosynthesis > photophosphorylation > linear electron flow > ferredoxin electron carrier activities
Zea mays, MapMan bin assignment (PLAZA 5.0)

Identifier: 1.1.5.1
Parent bin: Photosynthesis > photophosphorylation > linear electron flow
Child terms with annotated genes: Photosynthesis > photophosphorylation > linear electron flow > ferredoxin electron carrier activities > NADP-reduction-targeted ferredoxin (Fd) (8); Photosynthesis > photophosphorylation > linear electron flow > ferredoxin electron carrier activities > non-NADP-reduction-targeted ferredoxin (FdC) (2)

Photosynthesis > photophosphorylation > linear electron flow > ferredoxin electron carrier activities > NADP-reduction-targeted ferredoxin (Fd) (8):
LOC100191704, LOC100281226, LOC100283643, LOC100382495, LOC103653165, LOC541619, LOC542276, Zm00001eb260150

Photosynthesis > photophosphorylation > linear electron flow > ferredoxin electron carrier activities > non-NADP-reduction-targeted ferredoxin (FdC) (2):
LOC100284745, LOC103625981
